O-Antigen nucleotide sugar biosynthesis - Streptomyces noursei ZPM
KEGG pathway sall00541
Organism: Streptomyces noursei ZPM (Prokaryotes > Bacteria > Actinomycetota > Streptomyces)
Derived from the reference map by orthology, which does not show that the pathway is active here.
Class: Metabolism > Glycan biosynthesis and metabolism

The O-antigen is a repetitive glycan polymer with a repeat unit of two to six sugar residues, and comprises the outermost and immunogenic domain of the lipopolysaccharide (map00540). Most of the sugar residues are derived from nucleotide sugars and the genes for their biosynthesis seem to be well conserved among Gram-negative bacterial species. They include UDP-sugars synthesized from Glc-1P via UDP-Glc or from GlcNAc-1P via UDP-GlcNAc, GDP-sugars synthesized from Fru-6P via GDP-Man, and dTDP-sugars and CDP-sugars synthesized from Glc-1P via dTDP-Glc and CDP-Glc, respectively. CMP-sugars are also synthesized from UDP-GlcNAc. The O-antigen nucleotide sugar biosynthesis genes often form gene clusters with glycosyltransferase genes and other processing genes such as for translocation and polymerization.

[dTDP-L-Rha biosynthesis, Glc-1P => dTDP-L-Rha (module M00793, complete in this genome)]
Step 1: D-Glucose 1-phosphate => dTDP-glucose. dTTP + D-Glucose 1-phosphate <=> Diphosphate + dTDP-glucose (R02328, EC 2.7.7.24). Catalysed by glucose-1-phosphate thymidylyltransferase: SAZ_34385.
Step 2: dTDP-glucose => dTDP-4-oxo-6-deoxy-D-glucose. dTDP-glucose <=> dTDP-4-oxo-6-deoxy-D-glucose + H2O (R06513, EC 4.2.1.46). Catalysed by dTDP-glucose 4,6-dehydratase: SAZ_34320.
Step 3: dTDP-4-oxo-6-deoxy-D-glucose <=> dTDP-4-dehydro-beta-L-rhamnose (R06514, EC 5.1.3.13). Catalysed by dTDP-4-dehydrorhamnose 3,5-epimerase: SAZ_06190.
Step 4: dTDP-4-dehydro-beta-L-rhamnose => dTDP-L-rhamnose. dTDP-L-rhamnose + NADP+ <=> dTDP-4-dehydro-beta-L-rhamnose + NADPH + H+ (R02777, EC 1.1.1.133). Catalysed by dTDP-4-dehydrorhamnose reductase: SAZ_10800.

[GDP-D-Rha4N biosynthesis, Fru-6P => GDP-D-Rha4N (module M01006, complete in this genome)]
Step 1: D-Fructose 6-phosphate => D-Mannose 6-phosphate. D-Mannose 6-phosphate <=> D-Fructose 6-phosphate (R00772, EC 5.3.1.8). Catalysed by mannose-6-phosphate isomerase: SAZ_18400.
Step 2: D-Mannose 6-phosphate <=> D-Mannose 1-phosphate (R01818, EC 5.4.2.8). Catalysed by mannose-1-phosphate guanylyltransferase / phosphomannomutase: SAZ_08895.
Step 3: D-Mannose 1-phosphate <=> GDP-mannose. GTP + D-Mannose 1-phosphate <=> Diphosphate + GDP-mannose (R00885, EC 2.7.7.13). Catalysed by mannose-1-phosphate guanylyltransferase: SAZ_18465; mannose-1-phosphate guanylyltransferase / phosphomannomutase: SAZ_08895.
Step 4: GDP-mannose => GDP-4-dehydro-6-deoxy-D-mannose. GDP-mannose <=> GDP-4-dehydro-6-deoxy-D-mannose + H2O (R00888, EC 4.2.1.47). Catalysed by GDPmannose 4,6-dehydratase: SAZ_07585, SAZ_40825.
Step 5: GDP-4-dehydro-6-deoxy-D-mannose => GDP-4-amino-4,6-dideoxy-alpha-D-mannose. GDP-4-amino-4,6-dideoxy-alpha-D-mannose + 2-Oxoglutarate <=> GDP-4-dehydro-6-deoxy-D-mannose + L-Glutamate (R10460, EC 2.6.1.102). Catalysed by perosamine synthetase: SAZ_07520, SAZ_40905.

[Further reactions]
* UDP-glucose => UDP-glucuronate. UDP-glucose + H2O + 2 NAD+ <=> UDP-glucuronate + 2 NADH + 2 H+ (R00286, EC 1.1.1.22). Catalysed by UDPglucose 6-dehydrogenase: SAZ_02640, SAZ_18595.
* N-Acetyl-D-mannosamine 6-phosphate <=> N-Acetylneuraminate 9-phosphate. N-Acetylneuraminate 9-phosphate + Orthophosphate <=> N-Acetyl-D-mannosamine 6-phosphate + Phosphoenolpyruvate + H2O (R04435, EC 2.5.1.56). Catalysed by N-acetylneuraminate synthase: SAZ_27045.
* D-Glucose 1-phosphate <=> CDP-glucose. CTP + D-Glucose 1-phosphate <=> Diphosphate + CDP-glucose (R00956, EC 2.7.7.33). Catalysed by glucose-1-phosphate cytidylyltransferase: SAZ_06155.
* UDP-N-acetyl-alpha-D-glucosamine => UDP-N-acetyl-2-amino-2-deoxy-D-glucuronate. UDP-N-acetyl-alpha-D-glucosamine + 2 NAD+ + H2O <=> UDP-N-acetyl-2-amino-2-deoxy-D-glucuronate + 2 NADH + 2 H+ (R00421, EC 1.1.1.136). Catalysed by UDP-N-acetyl-D-glucosamine dehydrogenase: SAZ_19965.
* N-Acetyl-D-mannosamine => N-Acetylneuraminate. N-Acetylneuraminate + Orthophosphate <=> N-Acetyl-D-mannosamine + Phosphoenolpyruvate + H2O (R01804, EC 2.5.1.56). Catalysed by N-acetylneuraminate synthase: SAZ_27045.
* UDP-N-acetyl-alpha-D-glucosamine <=> UDP-N-acetyl-D-mannosamine (R00420, EC 5.1.3.14). Catalysed by UDP-N-acetylglucosamine 2-epimerase (non-hydrolysing): SAZ_37850.
* D-Glucose 1-phosphate <=> UDP-glucose. UTP + D-Glucose 1-phosphate <=> Diphosphate + UDP-glucose (R00289, EC 2.7.7.9). Catalysed by UTP--glucose-1-phosphate uridylyltransferase: SAZ_19320.
* N-Acetyl-alpha-D-glucosamine 1-phosphate => UDP-N-acetyl-alpha-D-glucosamine. UTP + N-Acetyl-alpha-D-glucosamine 1-phosphate <=> Diphosphate + UDP-N-acetyl-alpha-D-glucosamine (R00416, EC 2.7.7.23). Catalysed by bifunctional UDP-N-acetylglucosamine pyrophosphorylase / glucosamine-1-phosphate N-acetyltransferase: glmU (SAZ_18970).

[Compounds on the reference map, across all species]
UDP-glucose; UDP-N-acetyl-alpha-D-glucosamine; UDP-alpha-D-galactose; D-Fructose 6-phosphate; GDP-mannose; D-Glucose 1-phosphate; CMP-N-acetylneuraminate; UDP-glucuronate; UDP-N-acetyl-D-galactosamine; N-Acetylneuraminate; D-Mannose 6-phosphate; GDP-L-fucose; CDP-glucose; UDP-D-galacturonate; D-Mannose 1-phosphate; N-Acetyl-D-mannosamine; dTDP-4-dehydro-beta-L-rhamnose; dTDP-glucose; UDP-N-acetyl-D-mannosamine; CDP-4-dehydro-6-deoxy-D-glucose; GDP-4-dehydro-6-deoxy-D-mannose; CDP-abequose; UDP-L-iduronate; GDP-6-deoxy-D-talose; GDP-6-deoxy-D-mannose; dTDP-6-deoxy-beta-L-talose; dTDP-L-rhamnose; CDP-3,6-dideoxy-D-glucose; CDP-3,6-dideoxy-D-mannose; UDP-alpha-D-galactofuranose; dTDP-4-amino-4,6-dideoxy-D-glucose; CDP-4-dehydro-3,6-dideoxy-D-glucose; dTDP-4-amino-4,6-dideoxy-D-galactose; N-Acetyl-alpha-D-glucosamine 1-phosphate; UDP-N-acetyl-2-amino-2-deoxy-D-glucuronate; UDP-2-acetamido-4-dehydro-2,6-dideoxyglucose; UDP-2-acetamido-4-amino-2,4,6-trideoxy-alpha-D-glucose; dTDP-4-acetamido-4,6-dideoxy-D-glucose; UDP-N-acetyl-D-mannosaminouronate; dTDP-D-fucose; dTDP-4-oxo-6-deoxy-D-glucose; dTDP-3-oxo-6-deoxy-D-glucose; dTDP-3-amino-3,6-dideoxy-D-glucose; UDP-N-acetyl-D-galactosaminuronic acid; CDP-4-dehydro-3,6-dideoxy-D-glucose epimer; CDP-ascarylose; UDP-2,3-diacetamido-2,3-dideoxy-alpha-D-glucuronate; UDP-2,3-diacetamido-2,3-dideoxy-alpha-D-mannuronate; UDP-2-acetamido-2,6-dideoxy-beta-L-arabino-hexos-4-ulose; dTDP-3-amino-3,6-dideoxy-alpha-D-galactopyranose; dTDP-3-dehydro-6-deoxy-alpha-D-galactopyranose; UDP-4-amino-4,6-dideoxy-N-acetyl-beta-L-altrosamine; UDP-2,4-bis(acetamido)-2,4,6-trideoxy-beta-L-altropyranose; 2,4-Bis(acetamido)-2,4,6-trideoxy-beta-L-altropyranose; Pseudaminic acid; CMP-pseudaminic acid; dTDP-3-acetamido-3,6-dideoxy-alpha-D-galactopyranose; UDP-2-acetamido-3-amino-2,3-dideoxy-alpha-D-glucuronate; UDP-2-acetamido-2-deoxy-alpha-D-ribo-hex-3-uluronate; dTDP-4-acetamido-4,6-dideoxy-alpha-D-galactose; GDP-4-dehydro-3,6-dideoxy-alpha-D-mannose; GDP-beta-L-colitose; GDP-4-amino-4,6-dideoxy-alpha-D-mannose; GDP-4-acetamido-4,6-dideoxy-alpha-D-mannose; dTDP-alpha-D-fucofuranose; UDP-2-acetamido-2,6-dideoxy-beta-L-talose; UDP-2-acetamido-2,6-dideoxy-beta-L-lyxo-4-hexulose; UDP-N-acetyl-beta-L-fucosamine; UDP-2-acetamido-2-deoxy-alpha-D-galacturonamide; UDP-2,3-dideoxy-2-acetamido-3-acetamidino-alpha-D-mannuronic acid; UDP-2-acetamido-4-(D-alanylamino)-2,4,6-trideoxy-alpha-D-glucopyranose; UDP-2-acetamido-4-(D-alanylamino)-2,4,6-trideoxy-alpha-D-mannopyranose; 2-Acetamido-4-(D-alanylamino)-2,4,6-trideoxy-D-mannopyranose; 5-N-Acetyl-7-N-(D-alanyl)-legionaminic acid; CMP-5-N-acetyl-7-N-(D-alanyl)-legionaminic acid; UDP-2,4-diacetamido-2,4,6-trideoxy-beta-L-idose; UDP-2,4-diacetamido-2,4,6-trideoxy-beta-L-gulose; 2,4-Diacetamido-2,4,6-trideoxy-beta-L-gulose; 5,7-Diacetamido-3,5,7,9-tetradeoxy-L-glycero-D-galacto-non-2-ulosonic acid; CMP-5,7-diacetamido-3,5,7,9-tetradeoxy-L-glycero-D-galacto-non-2-ulosonic acid; dTDP-3-acetamido-3,6-dideoxy-alpha-D-glucose; UDP-2-acetamido-2,6-dideoxy-beta-L-mannose; UDP-2-acetamido-2,6-dideoxy-beta-L-glucose; UDP-2-acetamido-2,6-dideoxy-alpha-D-galactose; UDP-2-acetamido-2,6-dideoxy-alpha-D-glucose; UDP-2,6-dideoxy-2-acetamidino-beta-L-galactose; UDP-4-amino-4,6-dideoxy-N-acetyl-beta-L-idosamine; GDP-N-formyl-alpha-D-perosamine; UDP-2-acetamido-4-amino-2,4,6-trideoxy-D-galactose; UDP-2-acetamido-2-deoxy-L-altruronic acid

[Modules complete in this genome]
* dTDP-L-Rha biosynthesis, Glc-1P => dTDP-L-Rha (M00793)
* GDP-D-Rha4N biosynthesis, Fru-6P => GDP-D-Rha4N (M01006)

[Related pathways]
* Amino sugar and nucleotide sugar metabolism
